Pathway: Thiamine metabolism - Paenibacillus hexagrammi
KEGG pathway phex00730
Organism: Paenibacillus hexagrammi (Prokaryotes > Bacteria > Bacilli > Paenibacillus)
Genes are placed on KEGG's reference pathway by orthology. The organism may not use every step.
Only part of this genome's gene assignments is listed here.
Class: Metabolism > Metabolism of cofactors and vitamins

Thiamine biosynthesis, prokaryotes, AIR (+ DXP/glycine) => TMP/TPP (module M00895, partly present)
1) Sulfur-carrier protein => Adenylyl-[sulfur-carrier protein]. Reaction R07459.
2) Adenylyl-[sulfur-carrier protein] => Thiocarboxy-[sulfur-carrier protein]. [Enzyme]-S-sulfanylcysteine + Adenylyl-[sulfur-carrier protein] + Reduced acceptor <=> AMP + Thiocarboxy-[sulfur-carrier protein] + [Enzyme]-cysteine + Acceptor (R07461, EC 2.8.1.4). Catalysed by tRNA uracil 4-sulfurtransferase: thiI (L0M14_08165).
3) New starting compound: Glycine => Iminoglycine. Glycine + Oxygen <=> Iminoglycine + Hydrogen peroxide (R07463, EC 1.4.3.19). Catalysed by glycine oxidase: thiO (L0M14_02440).
4) 1-Deoxy-D-xylulose 5-phosphate + Iminoglycine + Thiocarboxy-[sulfur-carrier protein] => 2-[(2R,5Z)-2-Carboxy-4-methylthiazol-5(2H)-ylidene]ethyl phosphate. 1-Deoxy-D-xylulose 5-phosphate + Iminoglycine + Thiocarboxy-[sulfur-carrier protein] <=> 2-[(2R,5Z)-2-Carboxy-4-methylthiazol-5(2H)-ylidene]ethyl phosphate + Sulfur-carrier protein + 2 H2O (R10247, EC 2.8.1.10). Catalysed by thiazole synthase: L0M14_02450.
5) 2-[(2R,5Z)-2-Carboxy-4-methylthiazol-5(2H)-ylidene]ethyl phosphate <=> 2-(2-Carboxy-4-methylthiazol-5-yl)ethyl phosphate (R09977, EC 5.3.99.10). Catalysed by thiazole tautomerase (transcriptional regulator TenI): L0M14_02435.
6) New starting compound: Aminoimidazole ribotide => 4-Amino-2-methyl-5-(phosphooxymethyl)pyrimidine. Aminoimidazole ribotide + S-Adenosyl-L-methionine <=> 4-Amino-2-methyl-5-(phosphooxymethyl)pyrimidine + 5'-Deoxyadenosine + L-Methionine + Formate + CO (R03472, EC 4.1.99.17). Catalysed by phosphomethylpyrimidine synthase: thiC (L0M14_02465).
7) 4-Amino-2-methyl-5-(phosphooxymethyl)pyrimidine => 4-Amino-5-hydroxymethyl-2-methylpyrimidine diphosphate. Reaction R04509.
8) 4-Amino-5-hydroxymethyl-2-methylpyrimidine diphosphate + 2-(2-Carboxy-4-methylthiazol-5-yl)ethyl phosphate => Thiamin monophosphate. 4-Amino-5-hydroxymethyl-2-methylpyrimidine diphosphate + 2-(2-Carboxy-4-methylthiazol-5-yl)ethyl phosphate <=> Thiamin monophosphate + Diphosphate + CO2 (R10712, EC 2.5.1.3). Catalysed by thiamine-phosphate pyrophosphorylase: thiE (L0M14_02460).
9) Thiamin monophosphate => Thiamin diphosphate. Reaction R00617.

Thiamine salvage pathway, HMP/HET => TMP (module M00899, partly present)
1) 5-(2-Hydroxyethyl)-4-methylthiazole => 4-Methyl-5-(2-phosphooxyethyl)thiazole. ATP + 5-(2-Hydroxyethyl)-4-methylthiazole <=> ADP + 4-Methyl-5-(2-phosphooxyethyl)thiazole (R04448, EC 2.7.1.50). Catalysed by hydroxyethylthiazole kinase: thiM (L0M14_18125).
2) New starting compound: 4-Amino-5-hydroxymethyl-2-methylpyrimidine => 4-Amino-2-methyl-5-(phosphooxymethyl)pyrimidine. Reaction R03471.
3) 4-Amino-2-methyl-5-(phosphooxymethyl)pyrimidine => 4-Amino-5-hydroxymethyl-2-methylpyrimidine diphosphate. Reaction R04509.
4) 4-Amino-5-hydroxymethyl-2-methylpyrimidine diphosphate + 4-Methyl-5-(2-phosphooxyethyl)thiazole => Thiamin monophosphate. 4-Amino-5-hydroxymethyl-2-methylpyrimidine diphosphate + 4-Methyl-5-(2-phosphooxyethyl)thiazole <=> Diphosphate + Thiamin monophosphate (R03223, EC 2.5.1.3). Catalysed by thiamine-phosphate pyrophosphorylase: thiE.

Further reactions
  Thiamin monophosphate => Thiamine. Thiamin monophosphate + H2O <=> Thiamine + Orthophosphate (R02135, EC 3.1.3.100). Catalysed by ribosome biogenesis GTPase / thiamine phosphate phosphatase: rsgA (L0M14_09305).
  Thiamine => Thiamin diphosphate. ATP + Thiamine <=> AMP + Thiamin diphosphate (R00619, EC 2.7.6.2). Catalysed by thiamine pyrophosphokinase: L0M14_25530.
  Thiamin diphosphate => Thiamin monophosphate. Thiamin diphosphate + H2O <=> Thiamin monophosphate + Orthophosphate (R00615, EC 3.6.1.-). Catalysed by ribosome biogenesis GTPase / thiamine phosphate phosphatase: rsgA.
  Thiamin diphosphate => Thiamin triphosphate. Thiamin diphosphate + ADP <=> Thiamin triphosphate + AMP (R11319, EC 2.7.4.3). Catalysed by adenylate kinase: L0M14_30285.
  D-Glyceraldehyde 3-phosphate + Pyruvate => 1-Deoxy-D-xylulose 5-phosphate. Pyruvate + D-Glyceraldehyde 3-phosphate <=> 1-Deoxy-D-xylulose 5-phosphate + CO2 (R05636, EC 2.2.1.7). Catalysed by 1-deoxy-D-xylulose-5-phosphate synthase: dxs (L0M14_15340).
  [Enzyme]-cysteine + L-Cysteine => [Enzyme]-S-sulfanylcysteine. [Enzyme]-cysteine + L-Cysteine <=> [Enzyme]-S-sulfanylcysteine + L-Alanine (R07460, EC 2.8.1.7). Catalysed by cysteine desulfurase: L0M14_19635, L0M14_24015.
